1-deoxy-D-xylulose 5-phosphate biosynthesis in Mycolicibacterium thermoresistibile ATCC 19527

Class: Metabolic intermediate biosynthesis. Proteins placed by automatic annotation (unreviewed entries).

Sub-pathway: 1-deoxy-D-xylulose 5-phosphate from D-glyceraldehyde 3-phosphate and pyruvate
Step 1 of 1: 1-deoxy-D-xylulose-5-phosphate synthase (EC 2.2.1.7). Genes: dxs (KEK_16403, G7CI38)
  D-glyceraldehyde 3-phosphate + pyruvate + H(+) = 1-deoxy-D-xylulose 5-phosphate + CO2 [RHEA:12605]
